Organism: Noviherbaspirillum cavernae. Proteins placed by automatic annotation (unreviewed entries).

Member: glucosamine-1-phosphate N-acetyltransferase (EC 2.3.1.157); UDP-N-acetylglucosamine diphosphorylase (EC 2.7.7.23). Genes: glmU (D3870_16350, A0A418X4M1)
  alpha-D-glucosamine 1-phosphate + acetyl-CoA = N-acetyl-alpha-D-glucosamine 1-phosphate + CoA + H(+) [RHEA:13725]
  N-acetyl-alpha-D-glucosamine 1-phosphate + UTP + H(+) = UDP-N-acetyl-alpha-D-glucosamine + diphosphate [RHEA:13509]
Member: UDP-3-O-(3-hydroxymyristoyl)glucosamine N-acyltransferase (EC 2.3.1.191). Genes: lpxD (D3870_09380, A0A418X162)
  a UDP-3-O-[(3R)-3-hydroxyacyl]-alpha-D-glucosamine + a (3R)-hydroxyacyl-[ACP] = a UDP-2-N,3-O-bis[(3R)-3-hydroxyacyl]-alpha-D-glucosamine + holo-[ACP] + H(+) [RHEA:53836]
Member: lipid-A-disaccharide synthase (EC 2.4.1.182). Genes: lpxB (D3870_09365, A0A418X158)
  a lipid X + a UDP-2-N,3-O-bis[(3R)-3-hydroxyacyl]-alpha-D-glucosamine = a lipid A disaccharide + UDP + H(+) [RHEA:67828]

Pathway: LPS lipid A biosynthesis (bacterial outer membrane biogenesis) in Noviherbaspirillum cavernae.
